L-methionine biosynthesis via de novo pathway in Chryseobacterium piscium

Class: Amino-acid biosynthesis. Proteins placed by automatic annotation (unreviewed entries).

Sub-pathway: L-homocysteine from O-succinyl-L-homoserine
Step 1 of 1. Genes: metZ (DRF62_01295, A0A3D9BV29)
  O-succinyl-L-homoserine + hydrogen sulfide = L-homocysteine + succinate [RHEA:27826]

Sub-pathway: L-homoserine from L-aspartate
Step 1 of 3: aspartate kinase (EC 2.7.2.4). Genes: DRF62_05860 (A0A3D9BQC3)
  L-aspartate + ATP = 4-phospho-L-aspartate + ADP [RHEA:23776]
Step 2 of 3: aspartate-semialdehyde dehydrogenase (EC 1.2.1.11). Genes: asd (DRF62_00610, A0A3D9BVE1)
  L-aspartate 4-semialdehyde + phosphate + NADP(+) = 4-phospho-L-aspartate + NADPH + H(+) [RHEA:24284]
Step 3 of 3: homoserine dehydrogenase (EC 1.1.1.3). Genes: DRF62_01300 (A0A3D9BUS8)
  L-homoserine + NAD(+) = L-aspartate 4-semialdehyde + NADH + H(+) [RHEA:15757]
  L-homoserine + NADP(+) = L-aspartate 4-semialdehyde + NADPH + H(+) [RHEA:15761]

Sub-pathway: L-methionine from L-homocysteine (MetE route)
Step 1 of 1: 5-methyltetrahydropteroyltriglutamate--homocysteine S-methyltransferase (EC 2.1.1.14). Genes: metE (DRF62_11910, A0A3D9BKC8)
  5-methyltetrahydropteroyltri-L-glutamate + L-homocysteine = tetrahydropteroyltri-L-glutamate + L-methionine [RHEA:21196]

Sub-pathway: L-methionine from L-homocysteine (MetH route)
Step 1 of 1: methionine synthase (EC 2.1.1.13). Genes: metH (DRF62_01285, A0A3D9BUL9)
  (6S)-5-methyl-5,6,7,8-tetrahydrofolate + L-homocysteine = (6S)-5,6,7,8-tetrahydrofolate + L-methionine [RHEA:11172]
